Dorso-ventral axis formation - Myotis lucifugus (little brown bat)
KEGG pathway mlf04320
Organism: Myotis lucifugus (little brown bat) (Eukaryotes > Animals > Mammals > Chiroptera)
Derived from the reference map by orthology, which does not show that the pathway is active here.
Class: Organismal Systems > Development and regeneration

Interactions and regulation (reference wiring, genes placed by orthology):
* Key: -> activation, -| inhibition, => induced expression, =| repressed expression, --- binding, -+- dissociation, ..> indirect effect, -/- lost interaction, ... state change.
* EGFR -> GRB2
* SOS2/SOS1 --- GRB2
* KRAS --- GRB2
* KRAS -> BRAF
* BRAF phosphorylates MAP2K1
* MAP2K1 phosphorylates MAPK1/MAPK3
* MAPK1/MAPK3 phosphorylates ETS1
* MAPK1/MAPK3 -| ETV6/102433561 [ETV6_7]

Genes:
* SPIRE1 (102430613): spire [K02098]
* SPIRE2 (102431442): spire [K02098]
* PIWIL4 (102418041): piwi-like protein 4 isoform X1 [K02156]
* PIWIL2 (102420587): piwi-like protein 2 isoform X1 [K02156]
* FMN2 (102423441): formin 2 [K02184]
* NOTCH1 (106695521): LOW QUALITY PROTEIN: neurogenic locus notch homolog protein 1 [K02599]
* CPEB2 (102422012): LOW QUALITY PROTEIN: cytoplasmic polyadenylation element-binding protein 2 [K02602]
* CPEB4 (102425692): cytoplasmic polyadenylation element-binding protein 4 isoform X1 [K02602]
* CPEB1 (102426574): cytoplasmic polyadenylation element-binding protein 1 [K02602]
* CPEB3 (102429803): cytoplasmic polyadenylation element-binding protein 3 [K02602]
* ETS1 (102437429): protein C-ets-1 isoform X1 [K02678]
* SOS2 (102437531): son of sevenless homolog 2 isoform X1 [K03099]
* SOS1 (102442926): son of sevenless homolog 1 [K03099]
* ETV6 (102426557): ETS translocation variant 6/7 [K03211]
* 102433561: ETS translocation variant 6/7 [K03211]
* EGFR (102435209): epidermal growth factor receptor [K04361; EC 2.7.10.1]
* GRB2 (102421027): growth factor receptor-bound protein 2 isoform X1 [K04364]
* BRAF (102435241): LOW QUALITY PROTEIN: serine/threonine-protein kinase B-raf [K04365; EC 2.7.11.1]
* MAP2K1 (102417411): dual specificity mitogen-activated protein kinase kinase 1 isoform X2 [K04368; EC 2.7.12.2]
* MAPK1 (102417755): mitogen-activated protein kinase 1 [K04371; EC 2.7.11.24]
* MAPK3 (102422236): mitogen-activated protein kinase 3 [K04371; EC 2.7.11.24]
* KRAS (102431999): GTPase KRas isoform X1 [K07827]
* NOTCH2 (102430236): LOW QUALITY PROTEIN: neurogenic locus notch homolog protein 2 [K20994]
* NOTCH3 (102424223): LOW QUALITY PROTEIN: neurogenic locus notch homolog protein 3 [K20995]
